D-alanine biosynthesis in Entomomonas moraniae

Class: Amino-acid biosynthesis. Proteins placed by automatic annotation (unreviewed entries).

Sub-pathway: D-alanine from L-alanine
Step 1 of 1: alanine racemase (EC 5.1.1.1). Genes: alr (DM558_11520, A0A3S9XFY4)
  L-alanine = D-alanine [RHEA:20249]
